# Limonene and pinene degradation - Pseudonocardia sp. EC080619-01
KEGG pathway pecq00903
Organism: Pseudonocardia sp. EC080619-01 (Prokaryotes > Bacteria > Actinomycetota > Pseudonocardia)
Genes are placed on KEGG's reference pathway by orthology. The organism may not use every step.
Class: Metabolism > Metabolism of terpenoids and polyketides

## Reactions
(3S,6R)-6-Isopropenyl-3-methyl-2-oxo-oxepanone => (5R)-6-Hydroxy-5-isopropenyl-2-methylhexanoate. (3S,6R)-6-Isopropenyl-3-methyl-2-oxo-oxepanone + H2O <=> (5R)-6-Hydroxy-5-isopropenyl-2-methylhexanoate (R06391, EC 3.1.1.83). Catalysed by epsilon-lactone hydrolase: AD017_28655.
(4R,7R)-4-Isopropenyl-7-methyl-2-oxo-oxepanone => (3R)-6-Hydroxy-3-isopropenyl-heptanoate. (4R,7R)-4-Isopropenyl-7-methyl-2-oxo-oxepanone + H2O <=> (3R)-6-Hydroxy-3-isopropenyl-heptanoate (R06390, EC 3.1.1.83). Catalysed by epsilon-lactone hydrolase: AD017_28655.
Perillyl aldehyde => Perillic acid. Perillyl aldehyde + H2O + NAD+ <=> Perillic acid + NADH + H+ (R06366, EC 1.2.1.3). Catalysed by aldehyde dehydrogenase (NAD+): AD017_07990, AD017_08060, AD017_11970, AD017_19910, AD017_20345, AD017_26875, AD017_27485, AD017_28395, AD017_30300.
(3S,6S)-6-Isopropenyl-3-methyl-2-oxo-oxepanone => (5S)-6-Hydroxy-5-isopropenyl-2-methylhexanoate. (3S,6S)-6-Isopropenyl-3-methyl-2-oxo-oxepanone + H2O <=> (5S)-6-Hydroxy-5-isopropenyl-2-methylhexanoate (R06393, EC 3.1.1.83). Catalysed by epsilon-lactone hydrolase: AD017_28655.
(4S,7R)-4-Isopropenyl-7-methyl-2-oxo-oxepanone => (3S)-6-Hydroxy-3-isopropenyl-heptanoate. (4S,7R)-4-Isopropenyl-7-methyl-2-oxo-oxepanone + H2O <=> (3S)-6-Hydroxy-3-isopropenyl-heptanoate (R06392, EC 3.1.1.83). Catalysed by epsilon-lactone hydrolase: AD017_28655.
(R)-Limonene => Limonene-1,2-epoxide. (R)-Limonene + NADH + Oxygen + H+ <=> Limonene-1,2-epoxide + NAD+ + H2O (R06398, EC 1.14.13.107). Catalysed by limonene 1,2-monooxygenase: AD017_04475, AD017_11605, AD017_28640, AD017_28885.
(S)-Limonene => (4S)-Limonene-1,2-epoxide. (S)-Limonene + NADH + H+ + Oxygen <=> (4S)-Limonene-1,2-epoxide + NAD+ + H2O (R09385, EC 1.14.13.107). Catalysed by limonene 1,2-monooxygenase: AD017_04475, AD017_11605, AD017_28640, AD017_28885.
(S)-Limonene => (4S)-Limonene-1,2-epoxide. (S)-Limonene + NADPH + Oxygen + H+ <=> (4S)-Limonene-1,2-epoxide + NADP+ + H2O (R09389, EC 1.14.13.107). Catalysed by limonene 1,2-monooxygenase: AD017_04475, AD017_11605, AD017_28640, AD017_28885.
(R)-Limonene => Limonene-1,2-epoxide. (R)-Limonene + NADPH + Oxygen + H+ <=> Limonene-1,2-epoxide + NADP+ + H2O (R09393, EC 1.14.13.107). Catalysed by limonene 1,2-monooxygenase: AD017_04475, AD017_11605, AD017_28640, AD017_28885.
